# Nitrotoluene degradation - Vibrio harveyi
KEGG pathway vhr00633
Organism: Vibrio harveyi (Prokaryotes > Bacteria > other Gammaproteobacteria > Vibrio)
Derived from the reference map by orthology, which does not show that the pathway is active here.
Class: Metabolism > Xenobiotics biodegradation and metabolism

Reactions
- Trinitrotoluene => 4-Hydroxylamino-2,6-dinitrotoluene. Trinitrotoluene + 2 NADPH + 2 H+ <=> 4-Hydroxylamino-2,6-dinitrotoluene + 2 NADP+ + H2O (R08014, EC 1.-.-.-). Catalysed by nitroreductase / dihydropteridine reductase: AL538_18120; N-ethylmaleimide reductase: AL538_24975, AL538_21840.
- Trinitrotoluene => 4-Hydroxylamino-2,6-dinitrotoluene. Trinitrotoluene + 2 NADH + 2 H+ <=> 4-Hydroxylamino-2,6-dinitrotoluene + 2 NAD+ + H2O (R08017, EC 1.-.-.-). Catalysed by nitroreductase / dihydropteridine reductase: AL538_18120; N-ethylmaleimide reductase: AL538_24975, AL538_21840.
- Trinitrotoluene => 2-Hydroxylamino-4,6-dinitrotoluene. Trinitrotoluene + 2 NADH + 2 H+ <=> 2-Hydroxylamino-4,6-dinitrotoluene + 2 NAD+ + H2O (R08042, EC 1.-.-.-). Catalysed by nitroreductase / dihydropteridine reductase: AL538_18120; N-ethylmaleimide reductase: AL538_24975, AL538_21840.
